A KEGG organism pathway
Organism: Actinomyces capricornis (Prokaryotes > Bacteria > Actinomycetota > Actinomyces)
Projected from a reference pathway through KEGG orthologs, so not all of it need apply to this organism.

Reaction sequence 1
Step 1: 5-Phospho-alpha-D-ribose 1-diphosphate <=> 1-(5-Phospho-D-ribosyl)-ATP. 1-(5-Phospho-D-ribosyl)-ATP + Diphosphate <=> ATP + 5-Phospho-alpha-D-ribose 1-diphosphate (R01071, EC 2.4.2.17). Catalysed by ATP phosphoribosyltransferase: hisG (MANAM107_24240).
Step 2: 1-(5-Phospho-D-ribosyl)-ATP => Phosphoribosyl-AMP. 1-(5-Phospho-D-ribosyl)-ATP + H2O <=> Phosphoribosyl-AMP + Diphosphate (R04035, EC 3.6.1.31). Catalysed by phosphoribosyl-ATP pyrophosphohydrolase: hisE (MANAM107_24250).
Step 3: Phosphoribosyl-AMP => 5-(5-Phospho-D-ribosylaminoformimino)-1-(5-phosphoribosyl)-imidazole-4-carboxamide. Phosphoribosyl-AMP + H2O <=> 5-(5-Phospho-D-ribosylaminoformimino)-1-(5-phosphoribosyl)-imidazole-4-carboxamide (R04037, EC 3.5.4.19). Catalysed by phosphoribosyl-AMP cyclohydrolase: hisI (MANAM107_22870).
Step 4: 5-(5-Phospho-D-ribosylaminoformimino)-1-(5-phosphoribosyl)-imidazole-4-carboxamide <=> N-(5'-Phospho-D-1'-ribulosylformimino)-5-amino-1-(5''-phospho-D-ribosyl)-4-imidazolecarboxamide (R04640, EC 5.3.1.16). Catalysed by phosphoribosyl isomerase A: hisA (MANAM107_00760).
Step 5: N-(5'-Phospho-D-1'-ribulosylformimino)-5-amino-1-(5''-phospho-D-ribosyl)-4-imidazolecarboxamide => D-erythro-1-(Imidazol-4-yl)glycerol 3-phosphate. N-(5'-Phospho-D-1'-ribulosylformimino)-5-amino-1-(5''-phospho-D-ribosyl)-4-imidazolecarboxamide + L-Glutamine <=> D-erythro-1-(Imidazol-4-yl)glycerol 3-phosphate + 1-(5'-Phosphoribosyl)-5-amino-4-imidazolecarboxamide + L-Glutamate (R04558, EC 4.3.2.10). Catalysed by imidazole glycerol-phosphate synthase subunit HisF: hisF (MANAM107_22830); imidazole glycerol-phosphate synthase subunit HisH: hisH (MANAM107_00770).
Step 6: D-erythro-1-(Imidazol-4-yl)glycerol 3-phosphate => 3-(Imidazol-4-yl)-2-oxopropyl phosphate. D-erythro-1-(Imidazol-4-yl)glycerol 3-phosphate <=> 3-(Imidazol-4-yl)-2-oxopropyl phosphate + H2O (R03457, EC 4.2.1.19). Catalysed by imidazoleglycerol-phosphate dehydratase: hisB (MANAM107_00800).
Step 7: 3-(Imidazol-4-yl)-2-oxopropyl phosphate <=> L-Histidinol phosphate. L-Histidinol phosphate + 2-Oxoglutarate <=> 3-(Imidazol-4-yl)-2-oxopropyl phosphate + L-Glutamate (R03243, EC 2.6.1.9). Catalysed by histidinol-phosphate aminotransferase: hisC_1 (MANAM107_00810), hisC_2 (MANAM107_11740).
Step 8: L-Histidinol phosphate => L-Histidinol. L-Histidinol phosphate + H2O <=> L-Histidinol + Orthophosphate (R03013, EC 3.1.3.15). Catalysed by histidinol-phosphatase: MANAM107_04690.
Step 9: L-Histidinol => L-Histidinal. L-Histidinol + NAD+ <=> L-Histidinal + NADH + H+ (R03012, EC 1.1.1.23). Catalysed by histidinol dehydrogenase: hisD (MANAM107_00900).
Step 10: L-Histidinal => L-Histidine. L-Histidinal + H2O + NAD+ <=> L-Histidine + NADH + H+ (R01163, EC 1.1.1.23). Catalysed by histidinol dehydrogenase: hisD.

Compounds on the reference map, across all species
L-Glutamate; 2-Oxoglutarate; L-Aspartate; 5-Phospho-alpha-D-ribose 1-diphosphate; L-Histidine; Carnosine; Histamine; N-Formimino-L-glutamate; Urocanate; L-Histidinol; N-Formyl-L-aspartate; N-Formyl-L-glutamate; L-Histidinol phosphate; N(pi)-Methyl-L-histidine; beta-Alanyl-N(pi)-methyl-L-histidine; 3-(Imidazol-4-yl)-2-oxopropyl phosphate; L-Histidinal; 1-(5-Phospho-D-ribosyl)-ATP; Phosphoribosyl-AMP; Imidazole-4-acetate; Imidazol-5-yl-pyruvate; N-Formimino-L-aspartate; 4-Imidazolone-5-propanoate; 1-(5-Phosphoribosyl)imidazole-4-acetate; D-erythro-1-(Imidazol-4-yl)glycerol 3-phosphate; 1-(5'-Phosphoribosyl)-5-amino-4-imidazolecarboxamide; 5-(5-Phospho-D-ribosylaminoformimino)-1-(5-phosphoribosyl)-imidazole-4-carboxamide; N-(5'-Phospho-D-1'-ribulosylformimino)-5-amino-1-(5''-phospho-D-ribosyl)-4-imidazolecarboxamide; N-Methylhistamine; Imidazole-4-acetaldehyde; (1-Ribosylimidazole)-4-acetate; 4-Imidazolone-5-acetate; 4-(beta-Acetylaminoethyl)imidazole; Hydantoin-5-propionate; Imidazole lactate; Ergothioneine; Thiourocanic acid; 4-Oxoglutaramate; Hercynine; Methylimidazole acetaldehyde; Methylimidazoleacetic acid; N-Carbamyl-L-glutamate; Isoglutamine; Formylisoglutamine; Dihydrourocanate; S-(Hercyn-2-yl)-L-cysteine S-oxide; gamma-L-Glutamyl-S-(hercyn-2-yl)-L-cysteine S-oxide

Name of this pathway: Histidine metabolism - Actinomyces capricornis
KEGG pathway acap00340
Class: Metabolism > Amino acid metabolism

Modules complete in this genome
  Histidine biosynthesis, PRPP => histidine (M00026)

Related pathways
  Pentose phosphate pathway; Purine metabolism; Alanine, aspartate and glutamate metabolism
